Pentose and glucuronate interconversion in Bradyrhizobium amphicarpaeae

Class: Carbohydrate metabolism. Proteins placed by automatic annotation (unreviewed entries).

Member: mannonate dehydratase (EC 4.2.1.8). Genes: uxuA (CIT40_25885, A0A2U8PZP8)
  D-mannonate = 2-dehydro-3-deoxy-D-gluconate + H2O [RHEA:20097]
